# Pertussis - Rhodoferax koreensis
KEGG pathway rhy05133
Organism: Rhodoferax koreensis (Prokaryotes > Bacteria > Betaproteobacteria > Rhodoferax)
Projected from a reference pathway through KEGG orthologs, so not all of it need apply to this organism.
Class: Human Diseases > Infectious disease: bacterial

Genes
  RD110_14625: hypothetical protein [K07347]
  RD110_09070: secretion protein HlyD [K11003]
  RD110_09065: peptidase C39 [K11004]
  RD110_14335: channel protein TolC [K12340]
